Organism: Psychrobacter piscatorii. Proteins placed by automatic annotation (unreviewed entries).

Sub-pathway: L-glutamate from L-proline
Step 2 of 2: L-glutamate gamma-semialdehyde dehydrogenase (EC 1.2.1.88); proline dehydrogenase (EC 1.5.5.2). Genes: AS194_10605 (A0A0T6DQ37)
  L-glutamate 5-semialdehyde + NAD(+) + H2O = L-glutamate + NADH + 2 H(+) [RHEA:30235]
  L-proline + a quinone = (S)-1-pyrroline-5-carboxylate + a quinol + H(+) [RHEA:23784]

Pathway: L-proline degradation into L-glutamate (amino-acid degradation) in Psychrobacter piscatorii.
